L-arginine biosynthesis in Bombiscardovia coagulans

Class: Amino-acid biosynthesis. Proteins placed by automatic annotation (unreviewed entries).

Sub-pathway: carbamoyl phosphate from bicarbonate
Step 1 of 1: carbamoyl-phosphate synthase (glutamine-hydrolyzing) (EC 6.3.5.5). Genes: carA (BOCO_1329, A0A261EP42)
  hydrogencarbonate + L-glutamine + 2 ATP + H2O = carbamoyl phosphate + L-glutamate + 2 ADP + phosphate + 2 H(+) [RHEA:18633]
  L-glutamine + H2O = L-glutamate + NH4(+) [RHEA:15889]
Step 1 of 1: carbamoyl-phosphate synthase (glutamine-hydrolyzing) (EC 6.3.5.5); carbamoyl-phosphate synthase (ammonia) (EC 6.3.4.16). Genes: carB (BOCO_1328, A0A261EP48)
  hydrogencarbonate + L-glutamine + 2 ATP + H2O = carbamoyl phosphate + L-glutamate + 2 ADP + phosphate + 2 H(+) [RHEA:18633]
  hydrogencarbonate + NH4(+) + 2 ATP = carbamoyl phosphate + 2 ADP + phosphate + 2 H(+) [RHEA:18029]

Not placed at a step:
Other members. Genes: argR (BOCO_0594, A0A261ET92)
